DNA replication in Pseudohongiella spirulinae

Class: Genetic information processing. Proteins placed by automatic annotation (unreviewed entries).

Member: ribonucleoside-diphosphate reductase (EC 1.17.4.1). Genes: PS2015_1370 (A0A0S2KCL0)
  a 2'-deoxyribonucleoside 5'-diphosphate + [thioredoxin]-disulfide + H2O = a ribonucleoside 5'-diphosphate + [thioredoxin]-dithiol [RHEA:23252]
Other members. Genes: PS2015_1369 (A0A0S2KCJ1)
